Selenocompound metabolism - Parerythrobacter aurantius
KEGG pathway paui00450
Organism: Parerythrobacter aurantius (Prokaryotes > Bacteria > Alphaproteobacteria > Parerythrobacter)
Genes are placed on KEGG's reference pathway by orthology. The organism may not use every step.
Only part of this genome's gene assignments is listed here.
Class: Metabolism > Metabolism of other amino acids

## Reactions
  Selenate => Adenylyl selenate. ATP + Selenate <=> Diphosphate + Adenylyl selenate (R04929, EC 2.7.7.4). Catalysed by bifunctional enzyme CysN/CysC: cysN (WAB17_06780); sulfate adenylyltransferase subunit 2: cysD (WAB17_06785).
  L-Selenocystathionine => Selenohomocysteine. L-Selenocystathionine + H2O <=> Selenohomocysteine + Ammonia + Pyruvate (R04941, EC 4.4.1.13). Catalysed by cysteine-S-conjugate beta-lyase: metC (WAB17_01570).
